Organism: Setaria italica
Source: MapMan bin assignment (PLAZA 5.0)

Genes assigned to this bin (3):
- Seita.3G184500
- Seita.5G336000
- Seita.9G320600

MapMan bin: Protein translocation > endoplasmic reticulum > co-translational insertion system > SRP (signal recognition particle) complex > component SRP54
Identifier: 23.3.1.1.5
Parent bin: Protein translocation > endoplasmic reticulum > co-translational insertion system > SRP (signal recognition particle) complex
